CoA synthesis in Clostridium senegalense JC122
Subsystem of AGORA2 Clostridium senegalense JC122, a genome-scale metabolic model of Clostridium senegalense JC122, version 2.01. It holds 7 reactions and 5 genes.

1. acyl-carrier protein synthase (ACPS1), EC 2.7.8.7
   apoprotein + CoA => acyl carrier protein + H+ + adenosine 3,5-bismonophosphate(4-)  (cytosol)
   Genes: CSGHG_RS10275

2. Pantothenate Kinase (PNTK), EC 2.7.1.33
   ATP + (R)-Pantothenate => D-4-Phosphopantothenate + ADP + H+  (cytosol)
   Genes: CSGHG_RS16180

3. Phosphopantothenate-Cysteine Ligase (PPNCL3), EC 6.3.2.-, 6.3.2.5
   D-4-Phosphopantothenate + ATP + L-cysteine => N-((R)-4-Phosphopantothenoyl)-L-cysteine + AMP + H+ + Diphosphate  (cytosol)
   Genes: CSGHG_RS03745

4. Phosphopantothenoylcysteine Decarboxylase (PPCDC), EC 4.1.1.36
   N-((R)-4-Phosphopantothenoyl)-L-cysteine + H+ => CO2 + Pantetheine 4-phosphate  (cytosol)
   Genes: CSGHG_RS03745 and CSGHG_RS03745

5. Phosphopantetheine Adenylyltransferase (Ec 2.7.7.3) (PTPAT)
   ATP + H+ + Pantetheine 4-phosphate => Dephospho-CoA + Diphosphate  (cytosol)
   Genes: CSGHG_RS03655

6. Dephospho Coenzyme A Kinase (DPCOAK), EC 2.7.1.24
   ATP + Dephospho-CoA => ADP + CoA + H+  (cytosol)
   Genes: CSGHG_RS11775

7. (R)-4-Phosphopantothenate:L-Cysteine Ligase Ec:6.3.2.5 (r0671)
   D-4-Phosphopantothenate + CTP + L-cysteine => N-((R)-4-Phosphopantothenoyl)-L-cysteine + CMP + H+ + Diphosphate  (cytosol)
   Genes: CSGHG_RS03745